gene00975-v1.0-hybrid targets (part 1 of 2)
Fragaria vesca, PlantRegMap

Method: promoter scan with the factor's binding motif, no further support

Genes with the motif in their promoter (1620):
gene00092-v1.0-hybrid, gene00100-v1.0-hybrid, gene00113-v1.0-hybrid, gene00129-v1.0-hybrid, gene00190-v1.0-hybrid, gene00197-v1.0-hybrid, gene00203-v1.0-hybrid, gene00235-v1.0-hybrid, gene00236-v1.0-hybrid, gene00244-v1.0-hybrid, gene00317-v1.0-hybrid, gene00340-v1.0-hybrid, gene00387-v1.0-hybrid, gene00449-v1.0-hybrid, gene00455-v1.0-hybrid, gene00467-v1.0-hybrid, gene00481-v1.0-hybrid, gene00548-v1.0-hybrid, gene00577-v1.0-hybrid, gene00578-v1.0-hybrid, gene00579-v1.0-hybrid, gene00582-v1.0-hybrid, gene00588-v1.0-hybrid, gene00624-v1.0-hybrid, gene00702-v1.0-hybrid,
gene00712-v1.0-hybrid, gene00730-v1.0-hybrid, gene00741-v1.0-hybrid, gene00744-v1.0-hybrid, gene00746-v1.0-hybrid, gene00747-v1.0-hybrid, gene00754-v1.0-hybrid, gene00792-v1.0-hybrid, gene00806-v1.0-hybrid, gene00818-v1.0-hybrid, gene00822-v1.0-hybrid, gene00826-v1.0-hybrid, gene00835-v1.0-hybrid, gene00873-v1.0-hybrid, gene00890-v1.0-hybrid, gene00936-v1.0-hybrid, gene00937-v1.0-hybrid, gene00946-v1.0-hybrid, gene00952-v1.0-hybrid, gene00965-v1.0-hybrid, gene01008-v1.0-hybrid, gene01020-v1.0-hybrid, gene01052-v1.0-hybrid, gene01055-v1.0-hybrid, gene01057-v1.0-hybrid,
gene01073-v1.0-hybrid, gene01086-v1.0-hybrid, gene01133-v1.0-hybrid, gene01135-v1.0-hybrid, gene01159-v1.0-hybrid, gene01162-v1.0-hybrid, gene01186-v1.0-hybrid, gene01201-v1.0-hybrid, gene01207-v1.0-hybrid, gene01236-v1.0-hybrid, gene01248-v1.0-hybrid, gene01260-v1.0-hybrid, gene01261-v1.0-hybrid, gene01278-v1.0-hybrid, gene01280-v1.0-hybrid, gene01325-v1.0-hybrid, gene01349-v1.0-hybrid, gene01351-v1.0-hybrid, gene01371-v1.0-hybrid, gene01389-v1.0-hybrid, gene01394-v1.0-hybrid, gene01395-v1.0-hybrid, gene01409-v1.0-hybrid, gene01438-v1.0-hybrid, gene01451-v1.0-hybrid,
gene01467-v1.0-hybrid, gene01470-v1.0-hybrid, gene01474-v1.0-hybrid, gene01488-v1.0-hybrid, gene01512-v1.0-hybrid, gene01533-v1.0-hybrid, gene01542-v1.0-hybrid, gene01552-v1.0-hybrid, gene01558-v1.0-hybrid, gene01580-v1.0-hybrid, gene01581-v1.0-hybrid, gene01630-v1.0-hybrid, gene01646-v1.0-hybrid, gene01705-v1.0-hybrid, gene01757-v1.0-hybrid, gene01762-v1.0-hybrid, gene01828-v1.0-hybrid, gene01867-v1.0-hybrid, gene01875-v1.0-hybrid, gene01890-v1.0-hybrid, gene01908-v1.0-hybrid, gene01911-v1.0-hybrid, gene01936-v1.0-hybrid, gene01952-v1.0-hybrid, gene01958-v1.0-hybrid,
gene01974-v1.0-hybrid, gene01982-v1.0-hybrid, gene02021-v1.0-hybrid, gene02022-v1.0-hybrid, gene02067-v1.0-hybrid, gene02129-v1.0-hybrid, gene02145-v1.0-hybrid, gene02172-v1.0-hybrid, gene02173-v1.0-hybrid, gene02199-v1.0-hybrid, gene02218-v1.0-hybrid, gene02234-v1.0-hybrid, gene02254-v1.0-hybrid, gene02287-v1.0-hybrid, gene02305-v1.0-hybrid, gene02313-v1.0-hybrid, gene02316-v1.0-hybrid, gene02317-v1.0-hybrid, gene02327-v1.0-hybrid, gene02384-v1.0-hybrid, gene02400-v1.0-hybrid, gene02413-v1.0-hybrid, gene02432-v1.0-hybrid, gene02443-v1.0-hybrid, gene02454-v1.0-hybrid,
gene02472-v1.0-hybrid, gene02488-v1.0-hybrid, gene02497-v1.0-hybrid, gene02513-v1.0-hybrid, gene02524-v1.0-hybrid, gene02525-v1.0-hybrid, gene02526-v1.0-hybrid, gene02550-v1.0-hybrid, gene02558-v1.0-hybrid, gene02561-v1.0-hybrid, gene02662-v1.0-hybrid, gene02690-v1.0-hybrid, gene02694-v1.0-hybrid, gene03011-v1.0-hybrid, gene03061-v1.0-hybrid, gene03062-v1.0-hybrid, gene03097-v1.0-hybrid, gene03098-v1.0-hybrid, gene03108-v1.0-hybrid, gene03133-v1.0-hybrid, gene03139-v1.0-hybrid, gene03151-v1.0-hybrid, gene03169-v1.0-hybrid, gene03180-v1.0-hybrid, gene03181-v1.0-hybrid,
gene03198-v1.0-hybrid, gene03200-v1.0-hybrid, gene03238-v1.0-hybrid, gene03300-v1.0-hybrid, gene03309-v1.0-hybrid, gene03312-v1.0-hybrid, gene03326-v1.0-hybrid, gene03327-v1.0-hybrid, gene03350-v1.0-hybrid, gene03373-v1.0-hybrid, gene03447-v1.0-hybrid, gene03450-v1.0-hybrid, gene03467-v1.0-hybrid, gene03479-v1.0-hybrid, gene03548-v1.0-hybrid, gene03572-v1.0-hybrid, gene03577-v1.0-hybrid, gene03578-v1.0-hybrid, gene03581-v1.0-hybrid, gene03621-v1.0-hybrid, gene03646-v1.0-hybrid, gene03668-v1.0-hybrid, gene03669-v1.0-hybrid, gene03675-v1.0-hybrid, gene03715-v1.0-hybrid,
gene03724-v1.0-hybrid, gene03725-v1.0-hybrid, gene03788-v1.0-hybrid, gene03840-v1.0-hybrid, gene03845-v1.0-hybrid, gene03862-v1.0-hybrid, gene03863-v1.0-hybrid, gene03873-v1.0-hybrid, gene03914-v1.0-hybrid, gene03931-v1.0-hybrid, gene04218-v1.0-hybrid, gene04234-v1.0-hybrid, gene04259-v1.0-hybrid, gene04271-v1.0-hybrid, gene04272-v1.0-hybrid, gene04283-v1.0-hybrid, gene04322-v1.0-hybrid, gene04337-v1.0-hybrid, gene04387-v1.0-hybrid, gene04406-v1.0-hybrid, gene04407-v1.0-hybrid, gene04441-v1.0-hybrid, gene04464-v1.0-hybrid, gene04485-v1.0-hybrid, gene04500-v1.0-hybrid,
gene04556-v1.0-hybrid, gene04557-v1.0-hybrid, gene04571-v1.0-hybrid, gene04770-v1.0-hybrid, gene04773-v1.0-hybrid, gene04791-v1.0-hybrid, gene04813-v1.0-hybrid, gene04815-v1.0-hybrid, gene04830-v1.0-hybrid, gene04845-v1.0-hybrid, gene04857-v1.0-hybrid, gene04868-v1.0-hybrid, gene04869-v1.0-hybrid, gene04872-v1.0-hybrid, gene04912-v1.0-hybrid, gene04983-v1.0-hybrid, gene04985-v1.0-hybrid, gene05047-v1.0-hybrid, gene05050-v1.0-hybrid, gene05074-v1.0-hybrid, gene05094-v1.0-hybrid, gene05117-v1.0-hybrid, gene05170-v1.0-hybrid, gene05198-v1.0-hybrid, gene05224-v1.0-hybrid,
gene05270-v1.0-hybrid, gene05287-v1.0-hybrid, gene05330-v1.0-hybrid, gene05340-v1.0-hybrid, gene05401-v1.0-hybrid, gene05421-v1.0-hybrid, gene05457-v1.0-hybrid, gene05464-v1.0-hybrid, gene05485-v1.0-hybrid, gene05500-v1.0-hybrid, gene05510-v1.0-hybrid, gene05608-v1.0-hybrid, gene05614-v1.0-hybrid, gene05642-v1.0-hybrid, gene05693-v1.0-hybrid, gene05704-v1.0-hybrid, gene05705-v1.0-hybrid, gene05742-v1.0-hybrid, gene05743-v1.0-hybrid, gene05746-v1.0-hybrid, gene05753-v1.0-hybrid, gene05754-v1.0-hybrid, gene05755-v1.0-hybrid, gene05768-v1.0-hybrid, gene05836-v1.0-hybrid,
gene05837-v1.0-hybrid, gene05855-v1.0-hybrid, gene05857-v1.0-hybrid, gene05862-v1.0-hybrid, gene05868-v1.0-hybrid, gene05889-v1.0-hybrid, gene05895-v1.0-hybrid, gene05994-v1.0-hybrid, gene06020-v1.0-hybrid, gene06054-v1.0-hybrid, gene06078-v1.0-hybrid, gene06113-v1.0-hybrid, gene06115-v1.0-hybrid, gene06152-v1.0-hybrid, gene06160-v1.0-hybrid, gene06166-v1.0-hybrid, gene06167-v1.0-hybrid, gene06168-v1.0-hybrid, gene06171-v1.0-hybrid, gene06313-v1.0-hybrid, gene06410-v1.0-hybrid, gene06425-v1.0-hybrid, gene06439-v1.0-hybrid, gene06444-v1.0-hybrid, gene06457-v1.0-hybrid,
gene06477-v1.0-hybrid, gene06511-v1.0-hybrid, gene06514-v1.0-hybrid, gene06553-v1.0-hybrid, gene06560-v1.0-hybrid, gene06561-v1.0-hybrid, gene06569-v1.0-hybrid, gene06578-v1.0-hybrid, gene06603-v1.0-hybrid, gene06623-v1.0-hybrid, gene06625-v1.0-hybrid, gene06633-v1.0-hybrid, gene06636-v1.0-hybrid, gene06681-v1.0-hybrid, gene06721-v1.0-hybrid, gene06730-v1.0-hybrid, gene06744-v1.0-hybrid, gene06763-v1.0-hybrid, gene06785-v1.0-hybrid, gene06791-v1.0-hybrid, gene06792-v1.0-hybrid, gene06801-v1.0-hybrid, gene06824-v1.0-hybrid, gene06868-v1.0-hybrid, gene06873-v1.0-hybrid,
gene06892-v1.0-hybrid, gene06893-v1.0-hybrid, gene07041-v1.0-hybrid, gene07044-v1.0-hybrid, gene07071-v1.0-hybrid, gene07072-v1.0-hybrid, gene07361-v1.0-hybrid, gene07363-v1.0-hybrid, gene07423-v1.0-hybrid, gene07426-v1.0-hybrid, gene07531-v1.0-hybrid, gene07572-v1.0-hybrid, gene07583-v1.0-hybrid, gene07606-v1.0-hybrid, gene07627-v1.0-hybrid, gene07631-v1.0-hybrid, gene07660-v1.0-hybrid, gene07664-v1.0-hybrid, gene07683-v1.0-hybrid, gene07701-v1.0-hybrid, gene07702-v1.0-hybrid, gene07707-v1.0-hybrid, gene07709-v1.0-hybrid, gene07725-v1.0-hybrid, gene07734-v1.0-hybrid,
gene07770-v1.0-hybrid, gene07772-v1.0-hybrid, gene07776-v1.0-hybrid, gene07895-v1.0-hybrid, gene07896-v1.0-hybrid, gene07898-v1.0-hybrid, gene07922-v1.0-hybrid, gene07961-v1.0-hybrid, gene07962-v1.0-hybrid, gene07976-v1.0-hybrid, gene07994-v1.0-hybrid, gene08011-v1.0-hybrid, gene08012-v1.0-hybrid, gene08018-v1.0-hybrid, gene08022-v1.0-hybrid, gene08058-v1.0-hybrid, gene08107-v1.0-hybrid, gene08130-v1.0-hybrid, gene08154-v1.0-hybrid, gene08162-v1.0-hybrid, gene08163-v1.0-hybrid, gene08173-v1.0-hybrid, gene08186-v1.0-hybrid, gene08217-v1.0-hybrid, gene08218-v1.0-hybrid,
gene08238-v1.0-hybrid, gene08243-v1.0-hybrid, gene08287-v1.0-hybrid, gene08295-v1.0-hybrid, gene08374-v1.0-hybrid, gene08375-v1.0-hybrid, gene08379-v1.0-hybrid, gene08423-v1.0-hybrid, gene08432-v1.0-hybrid, gene08439-v1.0-hybrid, gene08446-v1.0-hybrid, gene08473-v1.0-hybrid, gene08474-v1.0-hybrid, gene08501-v1.0-hybrid, gene08508-v1.0-hybrid, gene08581-v1.0-hybrid, gene08585-v1.0-hybrid, gene08605-v1.0-hybrid, gene08618-v1.0-hybrid, gene08621-v1.0-hybrid, gene08631-v1.0-hybrid, gene08648-v1.0-hybrid, gene08656-v1.0-hybrid, gene08672-v1.0-hybrid, gene08726-v1.0-hybrid,
gene08730-v1.0-hybrid, gene08768-v1.0-hybrid, gene08769-v1.0-hybrid, gene08786-v1.0-hybrid, gene08817-v1.0-hybrid, gene08863-v1.0-hybrid, gene08971-v1.0-hybrid, gene09036-v1.0-hybrid, gene09056-v1.0-hybrid, gene09110-v1.0-hybrid, gene09122-v1.0-hybrid, gene09134-v1.0-hybrid, gene09145-v1.0-hybrid, gene09148-v1.0-hybrid, gene09156-v1.0-hybrid, gene09160-v1.0-hybrid, gene09161-v1.0-hybrid, gene09186-v1.0-hybrid, gene09201-v1.0-hybrid, gene09210-v1.0-hybrid, gene09220-v1.0-hybrid, gene09249-v1.0-hybrid, gene09278-v1.0-hybrid, gene09313-v1.0-hybrid, gene09353-v1.0-hybrid,
gene09369-v1.0-hybrid, gene09370-v1.0-hybrid, gene09392-v1.0-hybrid, gene09433-v1.0-hybrid, gene09435-v1.0-hybrid, gene09436-v1.0-hybrid, gene09448-v1.0-hybrid, gene09496-v1.0-hybrid, gene09512-v1.0-hybrid, gene09515-v1.0-hybrid, gene09535-v1.0-hybrid, gene09537-v1.0-hybrid, gene09547-v1.0-hybrid, gene09567-v1.0-hybrid, gene09568-v1.0-hybrid, gene09624-v1.0-hybrid, gene09625-v1.0-hybrid, gene09649-v1.0-hybrid, gene09693-v1.0-hybrid, gene09722-v1.0-hybrid, gene09734-v1.0-hybrid, gene09762-v1.0-hybrid, gene09775-v1.0-hybrid, gene09794-v1.0-hybrid, gene09795-v1.0-hybrid,
gene09847-v1.0-hybrid, gene09848-v1.0-hybrid, gene09861-v1.0-hybrid, gene09899-v1.0-hybrid, gene09922-v1.0-hybrid, gene09923-v1.0-hybrid, gene09931-v1.0-hybrid, gene10013-v1.0-hybrid, gene10016-v1.0-hybrid, gene10033-v1.0-hybrid, gene10034-v1.0-hybrid, gene10062-v1.0-hybrid, gene10073-v1.0-hybrid, gene10077-v1.0-hybrid, gene10090-v1.0-hybrid, gene10103-v1.0-hybrid, gene10153-v1.0-hybrid, gene10166-v1.0-hybrid, gene10167-v1.0-hybrid, gene10194-v1.0-hybrid, gene10204-v1.0-hybrid, gene10232-v1.0-hybrid, gene10251-v1.0-hybrid, gene10261-v1.0-hybrid, gene10268-v1.0-hybrid,
gene10272-v1.0-hybrid, gene10283-v1.0-hybrid, gene10338-v1.0-hybrid, gene10359-v1.0-hybrid, gene10398-v1.0-hybrid, gene10399-v1.0-hybrid, gene10489-v1.0-hybrid, gene10563-v1.0-hybrid, gene10580-v1.0-hybrid, gene10582-v1.0-hybrid, gene10594-v1.0-hybrid, gene10597-v1.0-hybrid, gene10610-v1.0-hybrid, gene10613-v1.0-hybrid, gene10618-v1.0-hybrid, gene10664-v1.0-hybrid, gene10668-v1.0-hybrid, gene10679-v1.0-hybrid, gene10690-v1.0-hybrid, gene10702-v1.0-hybrid, gene10724-v1.0-hybrid, gene10731-v1.0-hybrid, gene10743-v1.0-hybrid, gene10744-v1.0-hybrid, gene10745-v1.0-hybrid,
gene10746-v1.0-hybrid, gene10752-v1.0-hybrid, gene10772-v1.0-hybrid, gene10844-v1.0-hybrid, gene10920-v1.0-hybrid, gene10949-v1.0-hybrid, gene10970-v1.0-hybrid, gene11018-v1.0-hybrid, gene11107-v1.0-hybrid, gene11108-v1.0-hybrid, gene11119-v1.0-hybrid, gene11132-v1.0-hybrid, gene11140-v1.0-hybrid, gene11157-v1.0-hybrid, gene11158-v1.0-hybrid, gene11175-v1.0-hybrid, gene11205-v1.0-hybrid, gene11215-v1.0-hybrid, gene11216-v1.0-hybrid, gene11238-v1.0-hybrid, gene11264-v1.0-hybrid, gene11277-v1.0-hybrid, gene11278-v1.0-hybrid, gene11282-v1.0-hybrid, gene11294-v1.0-hybrid,
gene11301-v1.0-hybrid, gene11307-v1.0-hybrid, gene11308-v1.0-hybrid, gene11310-v1.0-hybrid, gene11311-v1.0-hybrid, gene11324-v1.0-hybrid, gene11325-v1.0-hybrid, gene11328-v1.0-hybrid, gene11331-v1.0-hybrid, gene11333-v1.0-hybrid, gene11380-v1.0-hybrid, gene11390-v1.0-hybrid, gene11399-v1.0-hybrid, gene11400-v1.0-hybrid, gene11407-v1.0-hybrid, gene11408-v1.0-hybrid, gene11420-v1.0-hybrid, gene11512-v1.0-hybrid, gene11520-v1.0-hybrid, gene11559-v1.0-hybrid, gene11576-v1.0-hybrid, gene11620-v1.0-hybrid, gene11626-v1.0-hybrid, gene11628-v1.0-hybrid, gene11631-v1.0-hybrid,
gene11632-v1.0-hybrid, gene11653-v1.0-hybrid, gene11660-v1.0-hybrid, gene11677-v1.0-hybrid, gene11697-v1.0-hybrid, gene11726-v1.0-hybrid, gene11756-v1.0-hybrid, gene11769-v1.0-hybrid, gene11773-v1.0-hybrid, gene11783-v1.0-hybrid, gene11789-v1.0-hybrid, gene11798-v1.0-hybrid, gene11829-v1.0-hybrid, gene11830-v1.0-hybrid, gene11835-v1.0-hybrid, gene11837-v1.0-hybrid, gene11843-v1.0-hybrid, gene11848-v1.0-hybrid, gene11855-v1.0-hybrid, gene11900-v1.0-hybrid, gene11903-v1.0-hybrid, gene11913-v1.0-hybrid, gene11920-v1.0-hybrid, gene12005-v1.0-hybrid, gene12012-v1.0-hybrid,
gene12019-v1.0-hybrid, gene12039-v1.0-hybrid, gene12041-v1.0-hybrid, gene12043-v1.0-hybrid, gene12044-v1.0-hybrid, gene12049-v1.0-hybrid, gene12053-v1.0-hybrid, gene12059-v1.0-hybrid, gene12072-v1.0-hybrid, gene12096-v1.0-hybrid, gene12103-v1.0-hybrid, gene12113-v1.0-hybrid, gene12143-v1.0-hybrid, gene12224-v1.0-hybrid, gene12272-v1.0-hybrid, gene12284-v1.0-hybrid, gene12286-v1.0-hybrid, gene12329-v1.0-hybrid, gene12343-v1.0-hybrid, gene12351-v1.0-hybrid, gene12359-v1.0-hybrid, gene12360-v1.0-hybrid, gene12367-v1.0-hybrid, gene12369-v1.0-hybrid, gene12371-v1.0-hybrid,
gene12392-v1.0-hybrid, gene12427-v1.0-hybrid, gene12458-v1.0-hybrid, gene12479-v1.0-hybrid, gene12507-v1.0-hybrid, gene12511-v1.0-hybrid, gene12525-v1.0-hybrid, gene12540-v1.0-hybrid, gene12568-v1.0-hybrid, gene12596-v1.0-hybrid, gene12632-v1.0-hybrid, gene12669-v1.0-hybrid, gene12670-v1.0-hybrid, gene12678-v1.0-hybrid, gene12723-v1.0-hybrid, gene12728-v1.0-hybrid, gene12744-v1.0-hybrid, gene12763-v1.0-hybrid, gene12764-v1.0-hybrid, gene12767-v1.0-hybrid, gene12829-v1.0-hybrid, gene12838-v1.0-hybrid, gene12880-v1.0-hybrid, gene12904-v1.0-hybrid, gene12922-v1.0-hybrid,
gene12936-v1.0-hybrid, gene12944-v1.0-hybrid, gene12980-v1.0-hybrid, gene12990-v1.0-hybrid, gene13002-v1.0-hybrid, gene13004-v1.0-hybrid, gene13007-v1.0-hybrid, gene13022-v1.0-hybrid, gene13023-v1.0-hybrid, gene13027-v1.0-hybrid, gene13044-v1.0-hybrid, gene13047-v1.0-hybrid, gene13109-v1.0-hybrid, gene13130-v1.0-hybrid, gene13180-v1.0-hybrid, gene13197-v1.0-hybrid, gene13211-v1.0-hybrid, gene13240-v1.0-hybrid, gene13252-v1.0-hybrid, gene13257-v1.0-hybrid, gene13315-v1.0-hybrid, gene13341-v1.0-hybrid, gene13351-v1.0-hybrid, gene13366-v1.0-hybrid, gene13371-v1.0-hybrid,
gene13388-v1.0-hybrid, gene13411-v1.0-hybrid, gene13412-v1.0-hybrid, gene13427-v1.0-hybrid, gene13432-v1.0-hybrid, gene13466-v1.0-hybrid, gene13471-v1.0-hybrid, gene13495-v1.0-hybrid, gene13528-v1.0-hybrid, gene13539-v1.0-hybrid, gene13575-v1.0-hybrid, gene13576-v1.0-hybrid, gene13588-v1.0-hybrid, gene13609-v1.0-hybrid, gene13610-v1.0-hybrid, gene13632-v1.0-hybrid, gene13661-v1.0-hybrid, gene13675-v1.0-hybrid, gene13703-v1.0-hybrid, gene13704-v1.0-hybrid, gene13734-v1.0-hybrid, gene13790-v1.0-hybrid, gene13800-v1.0-hybrid, gene13801-v1.0-hybrid, gene13834-v1.0-hybrid,
gene13846-v1.0-hybrid, gene13849-v1.0-hybrid, gene13853-v1.0-hybrid, gene13877-v1.0-hybrid, gene13952-v1.0-hybrid, gene13968-v1.0-hybrid, gene13993-v1.0-hybrid, gene14014-v1.0-hybrid, gene14032-v1.0-hybrid, gene14038-v1.0-hybrid, gene14039-v1.0-hybrid, gene14040-v1.0-hybrid, gene14042-v1.0-hybrid, gene14064-v1.0-hybrid, gene14072-v1.0-hybrid, gene14085-v1.0-hybrid, gene14091-v1.0-hybrid, gene14093-v1.0-hybrid, gene14126-v1.0-hybrid, gene14127-v1.0-hybrid, gene14217-v1.0-hybrid, gene14229-v1.0-hybrid, gene14259-v1.0-hybrid, gene14277-v1.0-hybrid, gene14307-v1.0-hybrid,
gene14364-v1.0-hybrid, gene14406-v1.0-hybrid, gene14424-v1.0-hybrid, gene14446-v1.0-hybrid, gene14491-v1.0-hybrid, gene14522-v1.0-hybrid, gene14552-v1.0-hybrid, gene14553-v1.0-hybrid, gene14555-v1.0-hybrid, gene14576-v1.0-hybrid, gene14591-v1.0-hybrid, gene14599-v1.0-hybrid, gene14609-v1.0-hybrid, gene14638-v1.0-hybrid, gene14643-v1.0-hybrid, gene14644-v1.0-hybrid, gene14665-v1.0-hybrid, gene14673-v1.0-hybrid, gene14676-v1.0-hybrid, gene14721-v1.0-hybrid, gene14726-v1.0-hybrid, gene14728-v1.0-hybrid, gene14762-v1.0-hybrid, gene14771-v1.0-hybrid, gene14784-v1.0-hybrid,
gene14785-v1.0-hybrid, gene14792-v1.0-hybrid, gene14801-v1.0-hybrid, gene14806-v1.0-hybrid, gene14838-v1.0-hybrid, gene14865-v1.0-hybrid, gene14895-v1.0-hybrid, gene14933-v1.0-hybrid, gene15049-v1.0-hybrid, gene15109-v1.0-hybrid, gene15113-v1.0-hybrid, gene15114-v1.0-hybrid, gene15133-v1.0-hybrid, gene15134-v1.0-hybrid, gene15152-v1.0-hybrid, gene15154-v1.0-hybrid, gene15163-v1.0-hybrid, gene15225-v1.0-hybrid, gene15227-v1.0-hybrid, gene15228-v1.0-hybrid, gene15234-v1.0-hybrid, gene15260-v1.0-hybrid, gene15287-v1.0-hybrid, gene15300-v1.0-hybrid, gene15305-v1.0-hybrid,
gene15321-v1.0-hybrid, gene15322-v1.0-hybrid, gene15334-v1.0-hybrid, gene15379-v1.0-hybrid, gene15399-v1.0-hybrid, gene15419-v1.0-hybrid, gene15433-v1.0-hybrid, gene15525-v1.0-hybrid, gene15559-v1.0-hybrid, gene15580-v1.0-hybrid, gene15608-v1.0-hybrid, gene15619-v1.0-hybrid, gene15662-v1.0-hybrid, gene15739-v1.0-hybrid, gene15751-v1.0-hybrid, gene15761-v1.0-hybrid, gene15771-v1.0-hybrid, gene15841-v1.0-hybrid, gene15932-v1.0-hybrid, gene15940-v1.0-hybrid, gene15962-v1.0-hybrid, gene15992-v1.0-hybrid, gene15993-v1.0-hybrid, gene16018-v1.0-hybrid, gene16032-v1.0-hybrid,
gene16075-v1.0-hybrid, gene16112-v1.0-hybrid, gene16167-v1.0-hybrid, gene16186-v1.0-hybrid, gene16218-v1.0-hybrid, gene16238-v1.0-hybrid, gene16269-v1.0-hybrid, gene16284-v1.0-hybrid, gene16300-v1.0-hybrid, gene16314-v1.0-hybrid, gene16327-v1.0-hybrid, gene16344-v1.0-hybrid, gene16361-v1.0-hybrid, gene16408-v1.0-hybrid, gene16413-v1.0-hybrid, gene16414-v1.0-hybrid, gene16431-v1.0-hybrid, gene16453-v1.0-hybrid, gene16465-v1.0-hybrid, gene16478-v1.0-hybrid, gene16498-v1.0-hybrid, gene16506-v1.0-hybrid, gene16508-v1.0-hybrid, gene16509-v1.0-hybrid, gene16527-v1.0-hybrid,
gene16558-v1.0-hybrid, gene16573-v1.0-hybrid, gene16582-v1.0-hybrid, gene16587-v1.0-hybrid, gene16621-v1.0-hybrid, gene16624-v1.0-hybrid, gene16631-v1.0-hybrid, gene16685-v1.0-hybrid, gene16694-v1.0-hybrid, gene16702-v1.0-hybrid, gene16717-v1.0-hybrid, gene16797-v1.0-hybrid, gene16807-v1.0-hybrid, gene16817-v1.0-hybrid, gene16857-v1.0-hybrid, gene16859-v1.0-hybrid, gene16926-v1.0-hybrid, gene16955-v1.0-hybrid, gene16966-v1.0-hybrid, gene16969-v1.0-hybrid, gene16982-v1.0-hybrid, gene16988-v1.0-hybrid, gene16990-v1.0-hybrid, gene16995-v1.0-hybrid, gene16996-v1.0-hybrid,
gene17021-v1.0-hybrid, gene17028-v1.0-hybrid, gene17052-v1.0-hybrid, gene17078-v1.0-hybrid, gene17091-v1.0-hybrid, gene17143-v1.0-hybrid, gene17162-v1.0-hybrid, gene17174-v1.0-hybrid, gene17214-v1.0-hybrid, gene17246-v1.0-hybrid, gene17280-v1.0-hybrid, gene17313-v1.0-hybrid, gene17388-v1.0-hybrid, gene17389-v1.0-hybrid, gene17431-v1.0-hybrid, gene17498-v1.0-hybrid, gene17504-v1.0-hybrid, gene17526-v1.0-hybrid, gene17541-v1.0-hybrid, gene17603-v1.0-hybrid, gene17607-v1.0-hybrid, gene17625-v1.0-hybrid, gene17637-v1.0-hybrid, gene17646-v1.0-hybrid, gene17686-v1.0-hybrid
